Organism: Streptomyces kanamyceticus. Proteins placed by automatic annotation (unreviewed entries).

Other members. Genes: CP970_42095 (A0A5J6GRM8)

Pathway: alginate biosynthesis (glycan biosynthesis) in Streptomyces kanamyceticus.
